Pyridoxal phosphate biosynthesis in Geodermatophilaceae bacterium NBWT11

Genome GCA_014218215.1 (Actinomycetota); 7 of 8 orthologous groups present.

- PdxB, 4-phosphoerythronate dehydrogenase (COG1052; EC 1.1.1.290): F1C76_08170 (QNG36568.1, 329 aa)
  4-phospho-D-erythronate + NAD(+) = (R)-3-hydroxy-2-oxo-4-phosphooxybutanoate + NADH + H(+)
- dxs, Deoxyxylulose-5-phosphate synthase (COG1154; EC 2.2.1.7): F1C76_01235 (QNG35415.1, 636 aa)
  D-glyceraldehyde 3-phosphate + pyruvate + H(+) = 1-deoxy-D-xylulose 5-phosphate + CO2
- pdxA, 4-hydroxy-L-threonine phosphate dehydrogenase PdxA (COG1995; EC 1.1.1.262): F1C76_16120 (QNG37906.1, 753 aa)
  4-(phosphooxy)-L-threonine + NAD(+) = 3-amino-2-oxopropyl phosphate + CO2 + NADH
- pdxK, Pyridoxal/pyridoxine/pyridoxamine kinase (COG2240; EC 2.7.1.35): F1C76_00305 (QNG38891.1, 282 aa)
  pyridoxal + ATP = pyridoxal 5'-phosphate + ADP + H(+)
- pdxH, Pyridoxine/pyridoxamine 5'-phosphate oxidase (COG0259; EC 1.4.3.5): F1C76_13990 (QNG37547.1, 212 aa), F1C76_16765 (QNG38009.1, 197 aa)
  (1) pyridoxamine 5'-phosphate + O2 + H2O = pyridoxal 5'-phosphate + H2O2 + NH4(+). (2) pyridoxine 5'-phosphate + O2 = pyridoxal 5'-phosphate + H2O2
- SNZ1, Pyridoxal 5'-phosphate synthase subunit PdxS (COG0214; EC 4.3.3.6): F1C76_19100 (QNG38391.1, 301 aa)
  aldehydo-D-ribose 5-phosphate + D-glyceraldehyde 3-phosphate + L-glutamine = pyridoxal 5'-phosphate + L-glutamate + phosphate + 3 H2O + H(+)
- SNZ2, Pyridoxal 5'-phosphate synthase subunit PdxT (glutamine amidotransferase) (COG0311; EC 4.3.3.6): F1C76_19105 (QNG38392.1, 219 aa)
  aldehydo-D-ribose 5-phosphate + D-glyceraldehyde 3-phosphate + L-glutamine = pyridoxal 5'-phosphate + L-glutamate + phosphate + 3 H2O + H(+)
Not found in this genome: pdxJ (COG0854)
